D-ribose degradation in Bacillus swezeyi

Class: Carbohydrate metabolism. Proteins placed by automatic annotation (unreviewed entries).

Sub-pathway: D-ribose 5-phosphate from beta-D-ribopyranose
Step 1 of 2: D-ribose pyranase (EC 5.4.99.62). Genes: rbsD (BW143_02535, A0A1R1S0W1)
  beta-D-ribopyranose = beta-D-ribofuranose [RHEA:25432]
Step 2 of 2: ribokinase (EC 2.7.1.15). Genes: rbsK (BW143_02530, A0A1R1QWC0)
  D-ribose + ATP = D-ribose 5-phosphate + ADP + H(+) [RHEA:13697]
